L-proline degradation into L-glutamate in [Anoxybacillus] calidus

Class: Amino-acid degradation. Proteins placed by automatic annotation (unreviewed entries).

Sub-pathway: L-glutamate from L-proline
Step 1 of 2: proline dehydrogenase (EC 1.5.5.2). Genes: HNQ85_001719 (A0A7W0BWW5)
  L-proline + a quinone = (S)-1-pyrroline-5-carboxylate + a quinol + H(+) [RHEA:23784]
Step 2 of 2: L-glutamate gamma-semialdehyde dehydrogenase (EC 1.2.1.88). Genes: rocA (HNQ85_002784, A0A7V9Z213)
  L-glutamate 5-semialdehyde + NAD(+) + H2O = L-glutamate + NADH + 2 H(+) [RHEA:30235]
